# Coenzyme metabolism > tetrapyrrol biosynthesis > siroheme biosynthesis > uroporphyrinogen III methyltransferase

Organism: Citrus clementina
Source: MapMan bin assignment (PLAZA 5.0)

Genes assigned to this bin (1):
- LOC18044541 (uroporphyrinogen-III C-methyltransferase)

Identifier: 7.12.3.1
Parent bin: Coenzyme metabolism > tetrapyrrol biosynthesis > siroheme biosynthesis
